A KEGG organism pathway
Organism: Melampsora larici-populina (Eukaryotes > Fungi > Basidiomycetes > Pucciniomycetes)
Genes are placed on KEGG's reference pathway by orthology. The organism may not use every step.

## Reaction sequence 1 (genes listed for only part of it)
(1) Nitrate => Nitrite. Nitrite + NAD+ + H2O <=> Nitrate + NADH + H+ (R00794, EC 1.7.1.1, 1.7.1.2). Catalysed by nitrate reductase (NAD(P)H): MELLADRAFT_33600. Alternatively: Nitrite + NADP+ + H2O <=> Nitrate + NADPH + H+ (R00796, EC 1.7.1.2, 1.7.1.3). Catalysed by nitrate reductase (NAD(P)H): MELLADRAFT_33600.
(2) Nitrite => Ammonia. Reaction R00790 or R00787 or R00789. No gene is listed for this step.

## Further reactions
  Ammonia => L-Glutamine. ATP + L-Glutamate + Ammonia <=> ADP + Orthophosphate + L-Glutamine (R00253, EC 6.3.1.2). Catalysed by glutamine synthetase: MELLADRAFT_33765, MELLADRAFT_46198, MELLADRAFT_71791.
  L-Glutamate <=> Ammonia. L-Glutamate + NAD+ + H2O <=> 2-Oxoglutarate + Ammonia + NADH + H+ (R00243, EC 1.4.1.2). Catalysed by glutamate dehydrogenase: MELLADRAFT_49084.
  L-Glutamine => L-Glutamate. 2 L-Glutamate + NAD+ <=> L-Glutamine + 2-Oxoglutarate + NADH + H+ (R00093, EC 1.4.1.14). Catalysed by glutamate synthase (NADH): MELLADRAFT_48761.
  CO2 => HCO3-. HCO3- + H+ <=> CO2 + H2O (R10092, EC 4.2.1.1). Catalysed by carbonic anhydrase: MELLADRAFT_29046, MELLADRAFT_36338.
  2-Nitropropane => Nitrite. Ethylnitronate + Oxygen + Reduced FMN <=> Acetaldehyde + Nitrite + FMN + H2O (R00025, EC 1.13.12.16). Catalysed by nitronate monooxygenase: MELLADRAFT_85736.

This pathway is Nitrogen metabolism - Melampsora larici-populina.
KEGG pathway mlr00910
Class: Metabolism > Energy metabolism

The biological process of the nitrogen cycle is a complex interplay among different microorganisms catalyzing different reactions, where nitrogen is found in various oxidation states ranging from +5 in nitrate to -3 in ammonia. The core nitrogen cycle involves four reduction pathways and two oxidation pathways. Nitrogen fixation is the process of reducing atmospheric molecular nitrogen to ammonia, a biologically useful reduced form incorporated into amino acids and other vital compounds. The ability of fixing atmospheric nitrogen by the nitrogenase enzyme complex is present in restricted prokaryotes (diazotrophs). The other reduction pathways are assimilatory nitrate reduction and dissimilatory nitrate reduction both for conversion to ammonia, and denitrification. Denitrification is a respiration in which nitrate or nitrite is reduced as a terminal electron acceptor under low oxygen or anoxic conditions, producing gaseous nitrogen compounds (N2, NO and N2O) to the atmosphere. The two oxidation pathways are nitrification and anaerobic ammonium oxidation (anammox). Nitrification is the oxidation of ammonia (NH3) with oxygen into nitrite followed by the oxidation of nitrite into nitrate. The first step is performed by ammonia-oxidizing microorganisms (e.g., Nitrosomonas and Nitrosococcus) and the second step by nitrite-oxidizing microorganisms (e.g., Nitrobacter). Anammox is a biochemical process of oxidizing ammonium (NH4+) into dinitrogen gas (N2) using nitrite as an electron acceptor. It occurs in the anammoxosome, a membrane bound compartment inside the cytoplasm, of anammox bacteria (e.g., Planctomycetes).
